Glycerophospholipid metabolism in Corynebacterium camporealensis

Class: Membrane lipid metabolism. Proteins placed by automatic annotation (unreviewed entries).

Member: glycerol-3-phosphate dehydrogenase [NAD(P)(+)] (EC 1.1.1.94); glycerol-3-phosphate dehydrogenase (NAD(+)) (EC 1.1.1.8). Genes: gpsA (UL81_05400, A0A0F6TBB4)
  sn-glycerol 3-phosphate + NAD(+) = dihydroxyacetone phosphate + NADH + H(+) [RHEA:11092]
  sn-glycerol 3-phosphate + NADP(+) = dihydroxyacetone phosphate + NADPH + H(+) [RHEA:11096]
